AGORA2 Lachnospiraceae nov ERR2230050: Purine synthesis
Organism: Lachnospiraceae nov ERR2230050
11 reactions and 10 genes.
Reactions are grouped by the subsystem they have in other AGORA2 strains.

reaction | equation | compartment | EC | gene rule | PMID
ADSL1r: adenylsuccinate lyase | N6-(1,2-Dicarboxyethyl)-AMP <=> AMP + Fumarate | cytoplasm | 4.3.2.2 | ERR2230050.contigs.RAST.CDS.5373 | -
ADSL2r: adenylosuccinate lyase | (S)-2-[5-Amino-1-(5-phospho-D-ribosyl)imidazole-4-carboxamido]succinate <=> 5-Amino-1-(5-Phospho-D-ribosyl)imidazole-4-carboxamide + Fumarate | cytoplasm | 4.3.2.2 | ERR2230050.contigs.RAST.CDS.5373 | -
AICART: Phosphoribosylaminoimidazolecarboxamide Formyltransferase | 10-Formyltetrahydrofolate + 5-Amino-1-(5-Phospho-D-ribosyl)imidazole-4-carboxamide <=> 5-Formamido-1-(5-phospho-D-ribosyl)imidazole-4-carboxamide + 5,6,7,8-Tetrahydrofolate | cytoplasm | 2.1.2.3 | ERR2230050.contigs.RAST.CDS.1009 and ERR2230050.contigs.RAST.CDS.1009 | -
IMPC: IMP Cyclohydrolase | H2O + IMP <=> 5-Formamido-1-(5-phospho-D-ribosyl)imidazole-4-carboxamide | cytoplasm | 2.1.2.3, 3.5.4.10 | ERR2230050.contigs.RAST.CDS.1009 and ERR2230050.contigs.RAST.CDS.1009 | -
GLUPRT: Glutamine Phosphoribosyldiphosphate Amidotransferase | L-glutamine + H2O + 5-Phospho-alpha-D-ribose 1-diphosphate => L-glutamate + Diphosphate + 5-Phospho-beta-D-ribosylamine | cytoplasm | 2.4.2.14 | ERR2230050.contigs.RAST.CDS.5374 or ERR2230050.contigs.RAST.CDS.5434 | -
PRAGS: phosphoribosylglycinamide synthetase | ATP + Glycine + 5-Phospho-beta-D-ribosylamine => ADP + N1-(5-Phospho-D-ribosyl)glycinamide + H+ + phosphate | cytoplasm | 6.3.4.13 | ERR2230050.contigs.RAST.CDS.5586 | -
GARFTi: phosphoribosylglycinamide formyltransferase, irreversible | 10-Formyltetrahydrofolate + N1-(5-Phospho-D-ribosyl)glycinamide => N2-Formyl-N1-(5-phospho-D-ribosyl)glycinamide + H+ + 5,6,7,8-Tetrahydrofolate | cytoplasm | 2.1.2.2 | ERR2230050.contigs.RAST.CDS.5587 | -
PRFGS: Phosphoribosylformylglycinamidine Synthase | ATP + N2-Formyl-N1-(5-phospho-D-ribosyl)glycinamide + L-glutamine + H2O => ADP + 2-(Formamido)-N1-(5-phospho-D-ribosyl)acetamidine + L-glutamate + H+ + phosphate | cytoplasm | 6.3.5.3 | ERR2230050.contigs.RAST.CDS.23 and ERR2230050.contigs.RAST.CDS.23 and unknown gene | -
PRAIS: phosphoribosylaminoimidazole synthase | ATP + 2-(Formamido)-N1-(5-phospho-D-ribosyl)acetamidine => ADP + 5-amino-1-(5-phospho-D-ribosyl)imidazole + 2 H+ + phosphate | cytoplasm | 6.3.3.1 | ERR2230050.contigs.RAST.CDS.5588 | -
AIRC4: Phosphoribosylaminoimidazole carboxylase | 5-amino-1-(5-phospho-D-ribosyl)imidazole + ATP + Bicarbonate => 5-amino-1-(5-phospho-D-ribosyl)imidazole-4-carboxylate + ADP + H+ + phosphate | cytoplasm | 4.1.1.21 | ERR2230050.contigs.RAST.CDS.5589 and unknown gene | -
PRASCSi: phosphoribosylaminoimidazolesuccinocarboxamide synthase | 5-amino-1-(5-phospho-D-ribosyl)imidazole-4-carboxylate + L-aspartate + ATP => (S)-2-[5-Amino-1-(5-phospho-D-ribosyl)imidazole-4-carboxamido]succinate + ADP + H+ + phosphate | cytoplasm | 6.3.2.6 | ERR2230050.contigs.RAST.CDS.5375 | -